Organism: Marilutibacter aestuarii. Proteins placed by automatic annotation (unreviewed entries).

Sub-pathway: (S)-dihydroorotate from bicarbonate
Step 1 of 3: carbamoyl-phosphate synthase (glutamine-hydrolyzing) (EC 6.3.5.5); glutaminase (EC 3.5.1.2). Genes: carA (FKV25_11390, A0A508A193)
  hydrogencarbonate + L-glutamine + 2 ATP + H2O = carbamoyl phosphate + L-glutamate + 2 ADP + phosphate + 2 H(+) [RHEA:18633]
  L-glutamine + H2O = L-glutamate + NH4(+) [RHEA:15889]
Step 1 of 3: carbamoyl-phosphate synthase (glutamine-hydrolyzing) (EC 6.3.5.5); carbamoyl-phosphate synthase (ammonia) (EC 6.3.4.16). Genes: carB (FKV25_11395, A0A508A9X9)
  hydrogencarbonate + L-glutamine + 2 ATP + H2O = carbamoyl phosphate + L-glutamate + 2 ADP + phosphate + 2 H(+) [RHEA:18633]
  hydrogencarbonate + NH4(+) + 2 ATP = carbamoyl phosphate + 2 ADP + phosphate + 2 H(+) [RHEA:18029]
Step 2 of 3: aspartate carbamoyltransferase (EC 2.1.3.2). Genes: pyrB (FKV25_05100, A0A508AE89)
  carbamoyl phosphate + L-aspartate = N-carbamoyl-L-aspartate + phosphate + H(+) [RHEA:20013]
Step 3 of 3: dihydroorotase (EC 3.5.2.3). Genes: pyrC (FKV25_14575, A0A508A074)
  (S)-dihydroorotate + H2O = N-carbamoyl-L-aspartate + H(+) [RHEA:24296]

Sub-pathway: orotate from (S)-dihydroorotate (quinone route)
Step 1 of 1: dihydroorotate dehydrogenase (quinone) (EC 1.3.5.2). Genes: pyrD (FKV25_10105, A0A508A2S7)
  (S)-dihydroorotate + a quinone = orotate + a quinol [RHEA:30187]

Sub-pathway: UMP from orotate
Step 1 of 2: orotate phosphoribosyltransferase (EC 2.4.2.10). Genes: pyrE (FKV25_02520, A0A508ARG4)
  orotidine 5'-phosphate + diphosphate = orotate + 5-phospho-alpha-D-ribose 1-diphosphate [RHEA:10380]
Step 2 of 2: orotidine-5'-phosphate decarboxylase (EC 4.1.1.23). Genes: pyrF (FKV25_14670, A0A507ZQV6)
  orotidine 5'-phosphate + H(+) = UMP + CO2 [RHEA:11596]

Pathway: UMP biosynthesis via de novo pathway (pyrimidine metabolism) in Marilutibacter aestuarii.
